Fatty acid beta-oxidation in Pseudomonas duriflava

Class: Lipid metabolism. Proteins placed by automatic annotation (unreviewed entries).

Member: enoyl-CoA hydratase (EC 4.2.1.17); 3-hydroxyacyl-CoA dehydrogenase (EC 1.1.1.35); 3-hydroxybutyryl-CoA epimerase (EC 5.1.2.3); Delta(3)-Delta(2)-enoyl-CoA isomerase (EC 5.3.3.8). Genes: fadB (IQ22_02600, A0A562QBI1)
  a (3S)-3-hydroxyacyl-CoA = a (2E)-enoyl-CoA + H2O [RHEA:16105]
  a (3S)-3-hydroxyacyl-CoA + NAD(+) = a 3-oxoacyl-CoA + NADH + H(+) [RHEA:22432]
  a 4-saturated-(3S)-3-hydroxyacyl-CoA = a (3E)-enoyl-CoA + H2O [RHEA:20724]
  (3S)-3-hydroxybutanoyl-CoA = (3R)-3-hydroxybutanoyl-CoA [RHEA:21760]
  a (3E)-enoyl-CoA = a 4-saturated (2E)-enoyl-CoA [RHEA:45228]
  a (3Z)-enoyl-CoA = a 4-saturated (2E)-enoyl-CoA [RHEA:45900]
Member: acetyl-CoA C-acyltransferase (EC 2.3.1.16). Genes: fadA (IQ22_02601, A0A562Q9E6)
  an acyl-CoA + acetyl-CoA = a 3-oxoacyl-CoA + CoA [RHEA:21564]
Other members. Genes: IQ22_03016 (A0A562Q8X1)
